Organism: Pedobacter ginsenosidimutans. Proteins placed by automatic annotation (unreviewed entries).

Sub-pathway: phosphatidylethanolamine from CDP-diacylglycerol
Step 2 of 2: phosphatidylserine decarboxylase (EC 4.1.1.65). Genes: psd (ASU31_03225, A0A0T5VUU4)
  a 1,2-diacyl-sn-glycero-3-phospho-L-serine + H(+) = a 1,2-diacyl-sn-glycero-3-phosphoethanolamine + CO2 [RHEA:20828]

Pathway: phosphatidylethanolamine biosynthesis (phospholipid metabolism) in Pedobacter ginsenosidimutans.
